Pathway: Phosphotransferase system (PTS) - Neisseria dentiae
KEGG pathway ndn02060
Organism: Neisseria dentiae (Prokaryotes > Bacteria > Betaproteobacteria > Neisseria)
Derived from the reference map by orthology, which does not show that the pathway is active here.
Class: Environmental Information Processing > Membrane transport

The phosphoenolpyruvate (PEP)-dependent phosphotransferase system (PTS) is a major mechanism used by bacteria for uptake of carbohydrates, particularly hexoses, hexitols, and disaccharides, where the source of energy is from PEP. The PTS consists of two general components, enzyme I (EI) and histidine phosphocarrier protein (HPr), and of membrane-bound sugar specific permeases (enzymes II). Each enzyme II (EII) complex consists of one or two hydrophobic integral membrane domains (domains C and D) and two hydrophilic domains (domains A and B). EII complexes may exist as distinct proteins or as a single multidomain protein. The PTS catalyzes the uptake of carbohydrates and their conversion into their respective phosphoesters during transport. There are four successive phosphoryl transfers in the PTS. Initial autophosphorylation of EI, using PEP as a substrate, is followed by transfer of the phosphoryl group from EI to HPr. EIIA catalyzes the self-phosphoryl transfer from HPr after which the phosphoryl group is transferred to histidine or cysteine residues of EIIB. The sugar is transported through the membrane-bound EIIC and is phosphorylated by the appropriate sugar-specific EIIB.

## Interactions and regulation (reference wiring, genes placed by orthology)
* ptsP activates H3L92_10210 [ptsH] by phosphorylation.
* H3L92_10210 [ptsH] activates H3L92_10205 [manXa] by phosphorylation.
* H3L92_10205 [manXa] is linked to D-Mannose 6-phosphate (relation type not given).
* ptsP activates ptsP/H3L92_10210 [ptsH] by phosphorylation.
* ptsP/H3L92_10210 [ptsH] activates H3L92_03575 [fruA] by phosphorylation.
* D-Mannose is linked to H3L92_10205 [manXa] (relation type not given).
* pfkB is linked to beta-D-Fructose 1,6-bisphosphate (relation type not given).
* Nitrogen is linked to ptsN (relation type not given).

## Genes
* ptsP (H3L92_10215): phosphoenolpyruvate--protein phosphotransferase [K08483; EC 2.7.3.9]
* H3L92_10210: HPr family phosphocarrier protein [K02784]
* H3L92_10205: PTS mannose transporter subunit IIA [K02793; EC 2.7.1.191]
* ptsP (H3L92_03565): phosphoenolpyruvate--protein phosphotransferase [K23993; EC 2.7.3.9, 2.7.1.202]
* H3L92_03575: PTS transporter subunit EIIC [K02770; EC 2.7.1.202]
* pfkB (H3L92_03570): 1-phosphofructokinase [K00882; EC 2.7.1.56]
* ptsN (H3L92_07845): PTS IIA-like nitrogen regulatory protein PtsN [K02806; EC 2.7.1.-]
